One subsystem of AGORA2 Campylobacter coli 14983A, a genome-scale metabolic model of Campylobacter coli 14983A, version 2.01: 9 reactions and 6 genes.

1. dihydrodipicolinate synthase, EC 4.3.3.7
   L-Aspartate 4-semialdehyde + Pyruvate -> 2,3-Dihydrodipicolinate + 2 H2O + H+  (cytosol)

2. dihydrodipicolinate reductase (NADPH), EC 1.3.1.26
   2,3-Dihydrodipicolinate + H+ + NADPH -> NADP+ + 2,3,4,5-Tetrahydrodipicolinate  (cytosol)

3. tetrahydrodipicolinate succinylase, EC 2.3.1.117
   H2O + Succinyl-CoA + 2,3,4,5-Tetrahydrodipicolinate -> CoA + N-Succinyl-2-L-amino-6-oxoheptanedioate  (cytosol)
   Genes: CC14983A_RS00840

4. succinyldiaminopimelate transaminase, EC 2.6.1.17
   2-Oxoglutarate + N-Succinyl-LL-2,6-diaminoheptanedioate <-> L-glutamate + N-Succinyl-2-L-amino-6-oxoheptanedioate  (cytosol)
   Genes: CC14983A_RS08465

5. L-2-Amino-6-oxopimelate conversion to 2,3,4,5-Tetrahydrodipicolinate (spontaneous)
   L-2-Amino-6-oxopimelate -> H2O + H+ + 2,3,4,5-Tetrahydrodipicolinate  (cytosol)

6. succinyl-diaminopimelate desuccinylase, EC 3.5.1.18
   H2O + N-Succinyl-LL-2,6-diaminoheptanedioate -> LL-2,6-Diaminoheptanedioate + Succinate  (cytosol)
   Genes: CC14983A_RS03680

7. diaminopimelate epimerase, EC 5.1.1.7
   LL-2,6-Diaminoheptanedioate <-> meso-2,6-Diaminoheptanedioate  (cytosol)
   Genes: CC14983A_RS01230

8. diaminopimelate decarboxylase, EC 4.1.1.20
   meso-2,6-Diaminoheptanedioate + H+ -> CO2 + L-lysine  (cytosol)
   Genes: CC14983A_RS08000

9. lysine decarboxylase, EC 4.1.1.18
   H+ + L-lysine -> 1,5-Diaminopentane + CO2  (cytosol)
   Genes: CC14983A_RS05680

Genes: CC14983A_RS08000, CC14983A_RS01230, CC14983A_RS05680, CC14983A_RS03680, CC14983A_RS08465, CC14983A_RS00840

Subsystem: Lysine metabolism